One subsystem of EMBL GEMs Enterococcus aquimarinus DSM 17690, a genome-scale metabolic model of Enterococcus aquimarinus DSM 17690: 14 reactions and 12 genes.
The model file names no subsystems; reactions are grouped by the subsystem or pathway that their identifiers have in BiGG, VMH, KEGG or MetaCyc, so a group may be only a fragment of its pathway.

1. Acetylornithine transaminase, EC 2.6.1.11
   N2-Acetyl-L-ornithine + 2-Oxoglutarate ⇌ N-Acetyl-L-glutamate 5-semialdehyde + L-Glutamate  (cytosol)
   Genes: WP_071874392.1

2. N-acetyl-g-glutamyl-phosphate reductase, EC 1.2.1.38
   N-Acetyl-L-glutamate 5-semialdehyde + Nicotinamide adenine dinucleotide phosphate + Phosphate ⇌ N-Acetyl-L-glutamyl 5-phosphate + H+ + Nicotinamide adenine dinucleotide phosphate - reduced  (cytosol)
   Genes: WP_071874389.1

3. N-acetylornithine deacetylase
   N-Acetyl-L-glutamate 5-semialdehyde + H2O → Acetate + L-Glutamate 5-semialdehyde  (cytosol)

4. L-glutamate 5-semialdehyde dehydratase (spontaneous)
   L-Glutamate 5-semialdehyde → 1-Pyrroline-5-carboxylate + H+ + H2O  (cytosol)
   Genes: none (spontaneous)

5. Pyrroline-5-carboxylate reductase, EC 1.5.1.2
   1-Pyrroline-5-carboxylate + 2 H+ + Nicotinamide adenine dinucleotide phosphate - reduced → Nicotinamide adenine dinucleotide phosphate + L-Proline  (cytosol)
   Genes: WP_071873930.1

6. Pyrroline-5-carboxylate reductase(nadh), EC 1.5.99.8
   1-Pyrroline-5-carboxylate + 2 H+ + Nicotinamide adenine dinucleotide - reduced → Nicotinamide adenine dinucleotide + L-Proline  (cytosol)
   Genes: WP_071873930.1

7. N-acetylglutamate synthase, EC 2.3.1.1
   Acetyl-CoA + L-Glutamate → N-Acetyl-L-glutamate + Coenzyme A + H+  (cytosol)
   Genes: WP_071874390.1

8. Acetylglutamate kinase, EC 2.7.2.8
   N-Acetyl-L-glutamate + ATP → N-Acetyl-L-glutamyl 5-phosphate + ADP  (cytosol)
   Genes: WP_071874391.1

9. Glutamate 5-kinase, EC 2.7.2.11
   ATP + L-Glutamate → ADP + L-Glutamate 5-phosphate  (cytosol)
   Genes: WP_071874543.1

10. Glutamate-5-semialdehyde dehydrogenase, EC 1.2.1.41
   L-Glutamate 5-phosphate + H+ + Nicotinamide adenine dinucleotide phosphate - reduced → L-Glutamate 5-semialdehyde + Nicotinamide adenine dinucleotide phosphate + Phosphate  (cytosol)
   Genes: WP_071874542.1

11. Carbamoyl-phosphate synthase (glutamine-hydrolysing), EC 6.3.5.5
   2 ATP + L-Glutamine + H2O + Bicarbonate → 2 ADP + Carbamoyl phosphate + L-Glutamate + 2 H+ + Phosphate  (cytosol)
   Genes: WP_071873816.1 and WP_071873817.1

12. Ornithine carbamoyltransferase, EC 2.1.3.3
   Carbamoyl phosphate + Ornithine ⇌ L-Citrulline + H+ + Phosphate  (cytosol)
   Genes: WP_071874393.1

13. Argininosuccinate synthase, EC 6.3.4.5
   L-Aspartate + ATP + L-Citrulline → AMP + N(omega)-(L-Arginino)succinate + H+ + Diphosphate  (cytosol)
   Genes: WP_071874387.1

14. Argininosuccinate lyase, EC 4.3.2.1
   N(omega)-(L-Arginino)succinate ⇌ L-Arginine + Fumarate  (cytosol)
   Genes: WP_071874388.1

Subsystem: Arginine and proline metabolism